Beta-alanine biosynthesis in Lotus japonicus

Class: Amino-acid biosynthesis. Proteins placed by automatic annotation (unreviewed entries).

Other members. Genes: I3SCE0
